# Lipid metabolism > glycerolipid biosynthesis > phosphatidate > plastidial phosphatidate biosynthesis

Organism: Helianthus annuus
Source: MapMan bin assignment (PLAZA 5.0)

Lipid metabolism > glycerolipid biosynthesis > phosphatidate > plastidial phosphatidate biosynthesis > dihydroxyacetone phosphate reductase (SFD1) (1):
HanXRQChr15g0493721

Lipid metabolism > glycerolipid biosynthesis > phosphatidate > plastidial phosphatidate biosynthesis > glycerol-3-phosphate acyltransferase (ATS1) (3):
- HanXRQChr03g0083251
- HanXRQChr06g0172791
- HanXRQChr13g0414231

Lipid metabolism > glycerolipid biosynthesis > phosphatidate > plastidial phosphatidate biosynthesis > lysophosphatidate acyltransferase (ATS2) (2):
HanXRQChr15g0490751, HanXRQChr14g0448981

Identifier: 5.2.1.1
Parent bin: Lipid metabolism > glycerolipid biosynthesis > phosphatidate
Child terms with annotated genes: Lipid metabolism > glycerolipid biosynthesis > phosphatidate > plastidial phosphatidate biosynthesis > dihydroxyacetone phosphate reductase (SFD1) (1); Lipid metabolism > glycerolipid biosynthesis > phosphatidate > plastidial phosphatidate biosynthesis > glycerol-3-phosphate acyltransferase (ATS1) (3); Lipid metabolism > glycerolipid biosynthesis > phosphatidate > plastidial phosphatidate biosynthesis > lysophosphatidate acyltransferase (ATS2) (2)
